Cholesterol biosynthesis III (via desmosterol)

Organism: Capsicum annuum
Source: Plant Reactome R-CAN-1119439; GO: obsolete cholesterol biosynthetic process via desmosterol (GO:0033489)

Inferred computationally, by protein orthology, from the curated rice pathway; names of forms and residue numbers follow that pathway's proteins.

Part of: Fatty acid and lipid metabolism

Steps, following the curated links (steps without a link are placed after those that make their inputs):

Reaction 1: 4,4-dimethyl-5alpha-cholesta-8,24-dien-3-beta-ol+NAD(P)H+O2->4alpha-hydroxymethyl-4beta-methyl-5alpha-cholesta-8,24-dien-3beta-ol+NAD(P)++H2O
Reaction: 4,4-dimethyl-5alpha-cholesta-8,24-dien-3-beta-ol + NAD(P)H + O2 => 4alpha-hydroxymethyl-4beta-methyl-5alpha-cholesta-8,24-dien-3beta-ol + NAD(P)+ + H2O
Compartment: cytosol
Where:
  NAD(P)H = any of NADH, NADPH
  NAD(P)+ = any of NAD+, NADP+
Followed by: step 2

Reaction 2: 4alpha-hydroxymethyl-4beta-methyl-5alpha-cholesta-8,24-dien-3beta-ol+NAD(P)H+O2->4alpha-formyl-4beta-methyl-5alpha-cholesta-8,24-dien-3beta-ol+NAD(P)++H2O
Reaction: 4alpha-hydroxymethyl-4beta-methyl-5alpha-cholesta-8,24-dien-3beta-ol + O2 + NAD(P)H => 4alpha-formyl-4beta-methyl-5alpha-cholesta-8,24-dien-3beta-ol + NAD(P)+ + 2 H2O
Compartment: cytosol
Followed by: step 3

Reaction 3: 4alpha-formyl-4beta-methyl-5alpha-cholesta-8,24-dien-3beta-ol+NAD(P)H+O2->4alpha-carboxy-4beta-methyl-5alpha-cholesta-8,24-dien-3beta-ol+NAD(P)++H2O
Reaction: 4alpha-formyl-4beta-methyl-5alpha-cholesta-8,24-dien-3beta-ol + NAD(P)H + O2 => 4alpha-carboxy-4beta-methyl-5alpha-cholesta-8,24-dien-3beta-ol + NAD(P)+ + H2O
Compartment: cytosol
Enzyme or catalyst: Homologues of fatty acid hydroxylase (LOC_OS11G48020.1), C-4 methylsterol oxidase activity (EC 1.14.18.9)
Where:
  Homologues of fatty acid hydroxylase (LOC_OS11G48020.1) = any of LOC107875519, LOC107873488

Reaction 4: 4-alpha-methyl zymosterol+NAD(P)H+O2->4alpha-hydroxymethyl-5alpha-cholesta-8,24-dien-3beta-ol+NAD(P)++H2O
Reaction: 4-alpha-methyl zymosterol + NAD(P)H + O2 => 4alpha-hydroxymethyl-5alpha-cholesta-8,24-dien-3beta-ol + NAD(P)+ + H2O
Compartment: cytosol
Followed by: step 5

Reaction 5: 4alpha-hydroxymethyl-5alpha-cholesta-8,24-dien-3beta-ol+NAD(P)H+O2->4alpha-formyl-5alpha-cholesta-8,24-dien-3beta-ol+NAD(P)++H2O
Reaction: 4alpha-hydroxymethyl-5alpha-cholesta-8,24-dien-3beta-ol + NAD(P)H + O2 => 4alpha-formyl-5alpha-cholesta-8,24-dien-3beta-ol + NAD(P)+ + 2 H2O
Compartment: cytosol
Followed by: step 6

Reaction 6: 4alpha-formyl-5alpha-cholesta-8,24-dien-3beta-ol+NAD(P)H+O2->4alpha-carboxy-5alpha-cholesta-8,24-dien-3beta-ol+NAD(P)++H2O
Reaction: 4alpha-formyl-5alpha-cholesta-8,24-dien-3beta-ol + NAD(P)H + O2 => 4alpha-carboxy-5alpha-cholesta-8,24-dien-3beta-ol + NAD(P)+ + H2O
Compartment: cytosol

Reaction 7: Farnesyl-diphosphate farnesyltransferase
Reaction: FAPP => PPi + PSQPP
Compartment: cytosol
Enzyme or catalyst: Homologues of squalene synthetase (LOC_OS07G10130.1), obsolete farnesyl-diphosphate farnesyltransferase activity (EC 2.5.1.21)
Where:
  FAPP = 2-trans,6-trans-farnesyl diphosphate(3-)
  PSQPP = presqualene diphosphate
  Homologues of squalene synthetase (LOC_OS07G10130.1) = any of SS, T459_26615
Followed by: step 8

Reaction 8: presqualene diphosphate+NAD(P)H->squalene+NAD(P)++diphosphate
Reaction: PSQPP + NAD(P)H => SQNE + NAD(P)+ + PPi
Compartment: cytosol
Enzyme or catalyst: Homologues of squalene synthetase (LOC_OS07G10130.1), obsolete farnesyl-diphosphate farnesyltransferase activity (EC 2.5.1.21)
Where:
  SQNE = squalene

Reaction 9: zymosterol->5alpha-cholesta-7,24-dien-3beta-ol
Reaction: ZSOL => 5alpha-cholesta-7,24-dien-3beta-ol
Compartment: cytosol
Enzyme or catalyst: LOC107875372, cholestenol delta-isomerase activity (EC 5.3.3.5)
Where:
  ZSOL = zymosterol

Members (5): LOC107873488, LOC107875372, LOC107875519, SS, T459_26615